Organism: Macaca mulatta

Ligands in cell-cell communication lists:
1. GUCA2A: listed by ConnectomeDB2025; inferred from the human pair; PMID 10601865, 11889121, 1346555

Receptor: GUCY2C